# Carbapenem biosynthesis - Microcystis aeruginosa
KEGG pathway mar00332
Organism: Microcystis aeruginosa (Prokaryotes > Bacteria > Cyanobacteriota > Microcystis)
Genes are placed on KEGG's reference pathway by orthology. The organism may not use every step.
Class: Metabolism > Biosynthesis of other secondary metabolites

[Reactions]
  L-Glutamate => L-Glutamyl 5-phosphate. ATP + L-Glutamate <=> ADP + L-Glutamyl 5-phosphate (R00239, EC 2.7.2.11). Catalysed by glutamate 5-kinase: proB (MAE_21650).
  L-Glutamyl 5-phosphate => L-Glutamate 5-semialdehyde. L-Glutamate 5-semialdehyde + Orthophosphate + NADP+ <=> L-Glutamyl 5-phosphate + NADPH + H+ (R03313, EC 1.2.1.41). Catalysed by glutamate-5-semialdehyde dehydrogenase: proA (MAE_32260), proA (MAE_50300).
